Organism: Actinidia chinensis
Source: MapMan bin assignment (PLAZA 5.0)

SCS-clade (3):
Actinidia00585, Actinidia20479, Actinidia00584

SCSsister-clade (1):
Actinidia18357

SRC1-clade (1):
Actinidia05842

SRC2-clade (4):
Actinidia05842, Actinidia24778, Actinidia25682, Actinidia31713

MapMan bin: Multi-process regulation > calcium-dependent signalling > SnRK2-interacting calcium sensor activities
Identifier: 27.7.3
Parent bin: Multi-process regulation > calcium-dependent signalling
Child terms with annotated genes: Multi-process regulation > calcium-dependent signalling > SnRK2-interacting calcium sensor activities > SCS-clade calcium sensor (3); Multi-process regulation > calcium-dependent signalling > SnRK2-interacting calcium sensor activities > SCSsister-clade calcium sensor (1); Multi-process regulation > calcium-dependent signalling > SnRK2-interacting calcium sensor activities > SRC1-clade calcium sensor (1); Multi-process regulation > calcium-dependent signalling > SnRK2-interacting calcium sensor activities > SRC2-clade calcium sensor (4)
